A KEGG organism pathway
Organism: Rickettsia akari (Prokaryotes > Bacteria > Alphaproteobacteria > Rickettsia)
Genes are placed on KEGG's reference pathway by orthology. The organism may not use every step.

## Reactions
- Thiamin diphosphate => Thiamin triphosphate. Thiamin diphosphate + ADP <=> Thiamin triphosphate + AMP (R11319, EC 2.7.4.3). Catalysed by adenylate kinase: adk (A1C_05000).
- [Enzyme]-cysteine + L-Cysteine => [Enzyme]-S-sulfanylcysteine. [Enzyme]-cysteine + L-Cysteine <=> [Enzyme]-S-sulfanylcysteine + L-Alanine (R07460, EC 2.8.1.7). Catalysed by cysteine desulfurase: A1C_03960, A1C_03965.

Name of this pathway: Thiamine metabolism - Rickettsia akari
KEGG pathway rak00730
Class: Metabolism > Metabolism of cofactors and vitamins
